Organism: Hordeum vulgare
Source: MapMan bin assignment (PLAZA 5.0)

Genes assigned to this bin (1):
- Horvu_MOREX_6H01G603000

MapMan bin: Vesicle trafficking > post-Golgi trafficking > clathrin coated vesicle (CCV) machinery > AP-5 cargo adaptor complex > large subunit beta (AP5B)
Identifier: 22.3.1.6.2
Parent bin: Vesicle trafficking > post-Golgi trafficking > clathrin coated vesicle (CCV) machinery > AP-5 cargo adaptor complex
